Toluene degradation - Streptomyces chartreusis
KEGG pathway scha00623
Organism: Streptomyces chartreusis (Prokaryotes > Bacteria > Actinomycetota > Streptomyces)
Genes are placed on KEGG's reference pathway by orthology. The organism may not use every step.
Class: Metabolism > Xenobiotics biodegradation and metabolism

[Toluene degradation, toluene => benzoate (module M00538, partly present)]
Step 1: Toluene => Benzyl alcohol. Reaction R02550. No gene is listed for this step.
Step 2: Benzyl alcohol => Benzaldehyde. Benzyl alcohol + NAD+ <=> Benzaldehyde + NADH + H+ (R01763, EC 1.1.1.90). Catalysed by aryl-alcohol dehydrogenase: CP983_03195.
Step 3: Benzaldehyde => Benzoate. Benzaldehyde + NAD+ + H2O <=> Benzoate + NADH + H+ (R01419, EC 1.2.1.28). Catalysed by benzaldehyde dehydrogenase (NAD): CP983_03855.

[Further reactions]
* 3-Hydroxybenzaldehyde => 3-Hydroxybenzoate. 3-Hydroxybenzaldehyde + NAD+ + H2O <=> 3-Hydroxybenzoate + NADH + H+ (R07667, EC 1.2.1.28). Catalysed by benzaldehyde dehydrogenase (NAD): CP983_03855.
* 4-Hydroxybenzaldehyde => 4-Hydroxybenzoate. 4-Hydroxybenzaldehyde + NAD+ + H2O <=> 4-Hydroxybenzoate + NADH + H+ (R01293, EC 1.2.1.28). Catalysed by benzaldehyde dehydrogenase (NAD): CP983_03855.
* 3-Chloro-2-methyldienelactone => 3-Chloro-2-methylmaleylacetate. 3-Chloro-2-methyldienelactone + H2O <=> 3-Chloro-2-methylmaleylacetate (R09220, EC 3.1.1.45). Catalysed by carboxymethylenebutenolidase: CP983_41385, CP983_14615.
* 2-Chloro-5-methyl-cis-dienelactone => 2-Chloro-5-methylmaleylacetate. 2-Chloro-5-methyl-cis-dienelactone + H2O <=> 2-Chloro-5-methylmaleylacetate (R09222, EC 3.1.1.45). Catalysed by carboxymethylenebutenolidase: CP983_41385, CP983_14615.
* 2-Chloro-5-methylmaleylacetate => 5-Methylmaleylacetate. 2-Chloro-5-methylmaleylacetate + NADH + H+ <=> 5-Methylmaleylacetate + NAD+ + Hydrochloric acid (R09223, EC 1.3.1.32). Catalysed by maleylacetate reductase: CP983_03990.
* 5-Methylmaleylacetate => 2-Methyl-3-oxoadipate. 5-Methylmaleylacetate + NADH + H+ <=> 2-Methyl-3-oxoadipate + NAD+ (R09224, EC 1.3.1.32). Catalysed by maleylacetate reductase: CP983_03990.
